Organism: Cenchrus purpureus
Source: MapMan bin assignment (PLAZA 5.0)

Pentakisphosphate (2):
GWHGAORA063470 GWHGAORA020960

Polyphosphate multikinase (2):
GWHGAORA023839, GWHGAORA059271

Polyphosphate (9):
GWHGAORA019482, GWHGAORA026821, GWHGAORA028443, GWHGAORA028551, GWHGAORA051113, GWHGAORA052175, GWHGAORA052673, GWHGAORA055160, GWHGAORA065227

Trisphosphate (2):
GWHGAORA007532 GWHGAORA048273

Bifunctional pyrophosphate phosphatase (3):
GWHGAORA031398 GWHGAORA019231 GWHGAORA045013

MapMan bin: Multi-process regulation > phosphatidylinositol and inositol phosphate system > biosynthesis > inositol phosphate kinase activities
Identifier: 27.5.1.5
Parent bin: Multi-process regulation > phosphatidylinositol and inositol phosphate system > biosynthesis
Child terms with annotated genes: Multi-process regulation > phosphatidylinositol and inositol phosphate system > biosynthesis > inositol phosphate kinase activities > inositol pentakisphosphate kinase (IPK1) (2); Multi-process regulation > phosphatidylinositol and inositol phosphate system > biosynthesis > inositol phosphate kinase activities > inositol polyphosphate multikinase (IPK2) (2); Multi-process regulation > phosphatidylinositol and inositol phosphate system > biosynthesis > inositol phosphate kinase activities > inositol polyphosphate kinase (ITPK) (9); Multi-process regulation > phosphatidylinositol and inositol phosphate system > biosynthesis > inositol phosphate kinase activities > inositol trisphosphate kinase (ITPK4) (2); Multi-process regulation > phosphatidylinositol and inositol phosphate system > biosynthesis > inositol phosphate kinase activities > bifunctional inositol pyrophosphate kinase and phosphatase (VIP) (3)
